RNA processing > RNA homeostasis > Exosome complex > EXO9 core complex > component RRP43
Beta vulgaris subsp. vulgaris, MapMan bin assignment (MapMan store resource 534)

Identifier: 16.4.2.1.4
Parent bin: RNA processing > RNA homeostasis > Exosome complex > EXO9 core complex

Genes assigned to this bin (1):
- bv3_061540_raeg
